# Selenocompound metabolism - Parapusillimonas sp. JC17
KEGG pathway pajc00450
Organism: Parapusillimonas sp. JC17 (Prokaryotes > Bacteria > Betaproteobacteria > Parapusillimonas)
Projected from a reference pathway through KEGG orthologs, so not all of it need apply to this organism.
Only part of this genome's gene assignments is listed here.
Class: Metabolism > Metabolism of other amino acids

Reactions
* L-Selenocystathionine => Selenohomocysteine. L-Selenocystathionine + H2O <=> Selenohomocysteine + Ammonia + Pyruvate (R04941, EC 4.4.1.13). Catalysed by cysteine-S-conjugate beta-lyase: metC (ACSBPU_13630).
* Selenite => Hydrogen selenide. Hydrogen selenide + 3 NADP+ + 3 H2O <=> Selenite + 3 NADPH + 5 H+ (R03596, EC 1.8.1.9). Catalysed by thioredoxin reductase (NADPH): trxB (ACSBPU_15965), trxB (ACSBPU_18550).
* Methylselenic acid => Methaneselenol. 2 NADPH + 2 H+ + Methylselenic acid <=> 2 NADP+ + 2 H2O + Methaneselenol (R09372, EC 1.8.1.9). Catalysed by thioredoxin reductase (NADPH): trxB.
